MapMan bin: Phytohormone action > auxin > perception and signal transduction > substrate adaptor of SCF ubiquitin ligase (TIR1/AFB)
Species: Olea europaea
Database: MapMan bin assignment (PLAZA 5.0)
Identifier: 11.2.2.1
Parent bin: Phytohormone action > auxin > perception and signal transduction

Genes assigned to this bin (11):
Oeu013477.1 Oeu014711.1 Oeu029762.1 Oeu036686.1 Oeu038210.1 Oeu038212.1 Oeu039788.1 Oeu045585.1 Oeu047472.1 Oeu047915.2 Oeu057560.2
